Organism: Legionella worsleiensis. Proteins placed by automatic annotation (unreviewed entries).

Member: phosphatidylglycerol--prolipoprotein diacylglyceryl transferase (EC 2.5.1.145). Genes: lgt (Lwor_1324, A0A0W1AEQ3)
  L-cysteinyl-[prolipoprotein] + a 1,2-diacyl-sn-glycero-3-phospho-(1'-sn-glycerol) = an S-1,2-diacyl-sn-glyceryl-L-cysteinyl-[prolipoprotein] + sn-glycerol 1-phosphate + H(+) [RHEA:56712]

Pathway: lipoprotein biosynthesis (diacylglyceryl transfer) (protein modification) in Legionella worsleiensis.
